Organism: Streptomyces vietnamensis. Proteins placed by automatic annotation (unreviewed entries).

Sub-pathway: (4-hydroxyphenyl)pyruvate from prephenate (NAD(+) route)
Step 1 of 1: prephenate dehydrogenase (EC 1.3.1.12). Genes: SVTN_08410 (A0A0B5HVE7), SVTN_32270 (A0A0B5IF60)
  prephenate + NAD(+) = 3-(4-hydroxyphenyl)pyruvate + CO2 + NADH [RHEA:13869]

Pathway: L-tyrosine biosynthesis (amino-acid biosynthesis) in Streptomyces vietnamensis.
